A KEGG organism pathway
Organism: Diospyros lotus (date-plum) (Eukaryotes > Plants > Eudicots > Ebony family)
The steps and any description are KEGG's general ones. This genome's genes are matched to them by orthology.
Only part of this genome's gene assignments is listed here.

Interactions and regulation (reference wiring, genes placed by orthology):
127807950 [CTU1] activates 127789632 [CTU2].
127804227 [iscS] activates 127792312 [MOCS3].
127786719 [URM1] activates 127792312 [MOCS3].
127786684 [MOCS2B] binds 127792312 [MOCS3] and 127789883 [MOCS2A].

Genes:
127786684: molybdopterin synthase catalytic subunit [K03635; EC 2.8.1.12]
127802560: cyclic pyranopterin monophosphate synthase [K03637; EC 4.6.1.17]
127786818: GTP 3',8-cyclase [K03639; EC 4.1.99.22]
127804227: cysteine desulfurase [K04487; EC 2.8.1.7]
127792312: adenylyltransferase and sulfurtransferase [K11996; EC 2.7.7.80, 2.8.1.11]
127786719: ubiquitin related modifier 1 [K12161]
127807950: cytoplasmic tRNA 2-thiolation protein 1 [K14168; EC 2.7.7.-]
127789632: cytoplasmic tRNA 2-thiolation protein 2 [K14169]
127789883: molybdopterin synthase sulfur carrier subunit [K21232]

This pathway is Sulfur relay system - Diospyros lotus (date-plum).
KEGG pathway dlt04122
Class: Genetic Information Processing > Folding, sorting and degradation

Ubiquitin and ubiquitin-like proteins (Ubls) are signalling messengers that control many cellular functions, such as cell proliferation, apoptosis, and DNA repair. It is suggested that Ub-protein modification evolved from prokaryotic sulfurtransfer systems. Molybdenum cofactor (Moco) and thiamin are sulfur-containing cofactors whose biosynthesis includes a key sulfur transfer step that uses unique sulfur carrier proteins, MoaD and ThiS. Ubiquitin, MoaD, and ThiS are all structurally related proteins whose C-termini are activated through adenylation by homologous E1-like enzymes. s2T biosynthesis may share similar chemistry with Moco and thiamin synthesis. In Saccharomyces cerevisiae, Urm1 and Uba4 function as part of a ubl protein conjugation system, though they have sequence homology to bacterial sulfur-transfer enzymes and the ability to function in sulfur transfer.
